# Arginine and proline metabolism - Listeria grayi
KEGG pathway lgz00330
Organism: Listeria grayi (Prokaryotes > Bacteria > Bacilli > Listeria)
Projected from a reference pathway through KEGG orthologs, so not all of it need apply to this organism.
Class: Metabolism > Amino acid metabolism

Proline biosynthesis, glutamate => proline (module M00015, complete in this genome):
(1) L-Glutamate => L-Glutamyl 5-phosphate. ATP + L-Glutamate <=> ADP + L-Glutamyl 5-phosphate (R00239, EC 2.7.2.11). Catalysed by glutamate 5-kinase: proB (NCTC10812_01698).
(2) L-Glutamyl 5-phosphate => L-Glutamate 5-semialdehyde. L-Glutamate 5-semialdehyde + Orthophosphate + NADP+ <=> L-Glutamyl 5-phosphate + NADPH + H+ (R03313, EC 1.2.1.41). Catalysed by glutamate-5-semialdehyde dehydrogenase: proA (NCTC10812_01697).
(3) L-Glutamate 5-semialdehyde <=> (S)-1-Pyrroline-5-carboxylate. L-Glutamate 5-semialdehyde <=> (S)-1-Pyrroline-5-carboxylate + H2O (R03314). Non-enzymatic.
(4) (S)-1-Pyrroline-5-carboxylate <=> L-Proline. L-Proline + NADP+ <=> (S)-1-Pyrroline-5-carboxylate + NADPH + H+ (R01251, EC 1.5.1.2). Catalysed by pyrroline-5-carboxylate reductase: proC (NCTC10812_02585).

Further reactions:
N4-Acetylaminobutanal => 4-Acetamidobutanoate. N4-Acetylaminobutanal + NAD+ + H2O <=> 4-Acetamidobutanoate + NADH + H+ (R05050, EC 1.2.1.3). Catalysed by aldehyde dehydrogenase (NAD+): aldA_1 (NCTC10812_00407).
(S)-1-Pyrroline-5-carboxylate <=> L-Proline. L-Proline + NAD+ <=> (S)-1-Pyrroline-5-carboxylate + NADH + H+ (R01248, EC 1.5.1.2). Catalysed by pyrroline-5-carboxylate reductase: proC.
N(omega)-Hydroxyarginine => Nitric oxide. 2 N(omega)-Hydroxyarginine + Reduced flavodoxin + 2 Oxygen <=> 2 L-Citrulline + 2 Nitric oxide + Oxidized flavodoxin + 2 H2O (R11713, EC 1.14.14.47). Catalysed by nitric-oxide synthase, bacterial: nos (NCTC10812_01779).
L-Arginine => N(omega)-Hydroxyarginine. 2 L-Arginine + 2 Reduced flavodoxin + 2 Oxygen <=> 2 N(omega)-Hydroxyarginine + 2 Oxidized flavodoxin + 2 H2O (R11712, EC 1.14.14.47). Catalysed by nitric-oxide synthase, bacterial: nos.
Agmatine => N-Carbamoylputrescine. Agmatine + H2O <=> N-Carbamoylputrescine + Ammonia (R01416, EC 3.5.3.12). Catalysed by agmatine deiminase: aguA (NCTC10812_01483).
4-Aminobutyraldehyde => 4-Aminobutanoate. 4-Aminobutyraldehyde + NADP+ + H2O <=> 4-Aminobutanoate + NADPH + H+ (R01986, EC 1.2.1.3). Catalysed by aldehyde dehydrogenase (NAD+): aldA_1.
4-Aminobutyraldehyde => 4-Aminobutanoate. 4-Aminobutyraldehyde + NAD+ + H2O <=> 4-Aminobutanoate + NADH + H+ (R02549, EC 1.2.1.3). Catalysed by aldehyde dehydrogenase (NAD+): aldA_1.
Putrescine => N-Acetylputrescine. Acetyl-CoA + Putrescine <=> CoA + N-Acetylputrescine (R01154, EC 2.3.1.57). Catalysed by diamine N-acetyltransferase: speG_1 (NCTC10812_01866).
Creatinine => N-Methylhydantoin. Creatinine + H2O <=> N-Methylhydantoin + Ammonia (R02922, EC 3.5.4.21). Catalysed by cytosine/creatinine deaminase: codA (NCTC10812_00555).
L-1-Pyrroline-3-hydroxy-5-carboxylate => Hydroxyproline. Hydroxyproline + NAD+ <=> L-1-Pyrroline-3-hydroxy-5-carboxylate + NADH + H+ (R03291, EC 1.5.1.2). Catalysed by pyrroline-5-carboxylate reductase: proC.
L-1-Pyrroline-3-hydroxy-5-carboxylate => Hydroxyproline. Hydroxyproline + NADP+ <=> L-1-Pyrroline-3-hydroxy-5-carboxylate + NADPH + H+ (R03293, EC 1.5.1.2). Catalysed by pyrroline-5-carboxylate reductase: proC.
L-erythro-4-Hydroxyglutamate => (4R)-4-Hydroxy-2-oxoglutarate. L-erythro-4-Hydroxyglutamate + 2-Oxoglutarate <=> (4R)-4-Hydroxy-2-oxoglutarate + L-Glutamate (R05052, EC 2.6.1.1). Catalysed by aspartate aminotransferase: NCTC10812_00919.
L-erythro-4-Hydroxyglutamate => (4R)-4-Hydroxy-2-oxoglutarate. D-Aspartate + (4R)-4-Hydroxy-2-oxoglutarate <=> Oxaloacetate + L-erythro-4-Hydroxyglutamate (R05053, EC 2.6.1.21). Catalysed by D-alanine transaminase: dat (NCTC10812_01623).

Modules complete in this genome:
Proline biosynthesis, glutamate => proline (M00015)
